Pathway: Neuroactive ligand-receptor interaction - Falco rusticolus (gyrfalcon)
KEGG pathway frs04080
Organism: Falco rusticolus (gyrfalcon) (Eukaryotes > Animals > Birds > Falconiformes)
Projected from a reference pathway through KEGG orthologs, so not all of it need apply to this organism.
Only part of this genome's gene assignments is listed here.
Class: Environmental Information Processing > Signaling molecules and interaction

Interactions and regulation (reference wiring, genes placed by orthology)
  Key: -> activation, -| inhibition, => induced expression, =| repressed expression, --- binding, -+- dissociation, ..> indirect effect, -/- lost interaction, ... state change.
  Acetylcholine -> CHRM2 group (CHRM2, CHRM3, CHRM4, CHRM5)
  L-Adrenaline/L-Noradrenaline -> ADRA1A group (ADRA1A, ADRA1B, ADRA1D, ADRA2A, ADRA2C, ADRB1, 119140357 [ADRA2B])
  Dopamine -> DRD1 group (DRD1, DRD2, DRD3, DRD4)
  POMC -> MC2R/MC4R
  F2/119149305 [PRSS1_2_3] -> F2R/F2RL2/F2RL3
  119148103 [AVP] -> AVPR1A/AVPR1B
  Anandamide/2-Arachidonoylglycerol -> CNR1
  2-Acetyl-1-alkyl-sn-glycero-3-phosphocholine -> PTAFR
  CRH -> CRHR2
  LYPD6 -> CHRNA1 group (CHRNA1, CHRNA2, CHRNA3, CHRNA4, CHRNA5, CHRNA6, CHRNA7, CHRNB2, CHRNB3, CHRNB4, CHRND, CHRNG)
  N-Acetylaspartylglutamate -> GRIN2A group (GRIN2A, GRIN2C, GRIN2D, GRIN3B)
  4-Aminobutanoate -> GABRA5 group (GABRA5, GABRA4, GABRA2, GABRA1, GABRA6, GABRA3, GABRB3, GABRB1, GABRB2, GABRD, GABRG1, GABRG2, GABRQ)
  Acetylcholine -> CHRNA1 group
  Serotonin -> HTR1A group (HTR1A, HTR1F, HTR1D, HTR1E, HTR1B, HTR2A, HTR2B, HTR2C, HTR5A, HTR6, HTR7, 119152205 [HTR5], 119154155 [HTR7])
  Histamine -> HRH1 group (HRH1, HRH2, 119146930 [HRH2], 119157680 [HRH3])
  GCG -> GLP2R
  ATP/UTP/ADP -> P2RX3/P2RX4/P2RX5
  L-Glutamate -> GRIA2 group (GRIA2, GRIA3, GRIA4, GRIK1, GRIK2, GRIK3, GRIK4, GRID2, GRIN2A, GRIN2C, GRIN2D, GRIN3B)
  L-Aspartate -> GRIA2 group
  L-Cysteate -> GRIA2 group
  L-Homocysteic acid -> GRIA2 group
  APELA -> APLNR/119154018 [APLNR]
  APLN -> APLNR/119154018 [APLNR]
  NPY -> NPY1R/NPY2R/NPY5R
  FSHB -> FSHR
  Melatonin -> MTNR1A/GPR50/MTNR1B
  1-Acyl-sn-glycerol 3-phosphate -> LPAR4/LPAR1/LPAR2
  Glycine -> GLRA1/GLRA2/GLRA3
  beta-Alanine -> GLRA1/GLRA2/GLRA3
  Taurine -> GLRA1/GLRA2/GLRA3
  N-Arachidonyldopamine -> 119140774 [TRPV1]
  NMB -> NMBR/GRPR
  C3 -> C3AR1
  Bombesin -> NMBR/GRPR
  POMC/PDYN -> OPRD1/OPRK1/OPRM1
  Morphine -> OPRD1/OPRK1/OPRM1
  Endomorphin-1/Endomorphin-2 -> OPRD1/OPRK1/OPRM1
  Prostaglandin E2 -> PTGER2/PTGER3/PTGER4
  Sphingosine 1-phosphate/Sphinganine 1-phosphate -> S1PR1/S1PR4
  N-Oleoyldopamine -> 119140774 [TRPV1]
  Anandamide -> 119140774 [TRPV1]
  Palmitoylethanolamide -> 119140774 [TRPV1]
  SST -> SSTR2 group (SSTR2, SSTR3, SSTR4, SSTR5)
  Prostaglandin F2alpha -> PTGFR
  Thromboxane A2 -> TBXA2R
  L-Glutamate/L-Aspartate/L-Cysteate -> GRM2 group (GRM2, GRM3, GRM4, GRM7, 119143724 [GRM5], 119158994 [GRM6])
  GH1 -> GHR
  Cortisol -> NR3C1
  Triiodothyronine/Thyroxine -> THRB
  EDN1 -> EDNRA
  Adenosine -> ADORA1/ADORA2A/ADORA2B
  ATP/UTP/ADP -> P2RY2 group (P2RY2, P2RY1, P2RY4, LPAR6, LPAR4, 119149277 [P2RY1], 119144072 [LPAR6])
  Leukotriene C4/Leukotriene D4/Leukotriene E4 -> CYSLTR1/CYSLTR2
  4-Aminobutanoate -> GPR156
  PRL/119149135 [PRL] -> PRLR
  Progesterone -> PGRMC2/PGRMC1
  Progesterone -> PGRMC2/PGRMC1

Genes
  119149305: trypsin [K01312; EC 3.4.21.4]
  F2 (119151779): coagulation factor II (thrombin) [K01313; EC 3.4.21.5]
  F2R (119141710): coagulation factor II (thrombin) receptor [K03914]
  BDKRB2 (119150670): bradykinin receptor B2 [K03916]
  C3 (119156728): complement component 3 [K03990]
  C3AR1 (119148620): C3a anaphylatoxin chemotactic receptor [K04009]
  CHRM2 (119148187): muscarinic acetylcholine receptor M2 [K04130]
  CHRM3 (119150529): muscarinic acetylcholine receptor M3 [K04131]
  CHRM4 (119151635): muscarinic acetylcholine receptor M4 [K04132]
  CHRM5 (119151530): muscarinic acetylcholine receptor M5 [K04133]
  ADRA1A (119140398): adrenergic receptor alpha-1A [K04135]
  ADRA1B (119152504): adrenergic receptor alpha-1B [K04136]
  ADRA1D (119148035): adrenergic receptor alpha-1D [K04137]
  ADRA2A (119153984): adrenergic receptor alpha-2A [K04138]
  119140357: adrenergic receptor alpha-2B [K04139]
  ADRA2C (119147158): adrenergic receptor alpha-2C [K04140]
  ADRB1 (119153755): adrenergic receptor beta-1 [K04141]
  DRD1 (119152157): dopamine receptor D1 [K04144]
  DRD2 (119158321): dopamine receptor D2 [K04145]
  DRD3 (119149444): dopamine receptor D3 [K04146]
  DRD4 (119154630): dopamine receptor D4 [K04147]
  HRH1 (119147413): histamine receptor H1 [K04149]
  119146930: histamine receptor H2 [K04150]
  HRH2 (119152546): histamine receptor H2 [K04150]
  119157680: histamine H3 receptor-like [K04151]
  HTR1A (119141013): 5-hydroxytryptamine receptor 1 [K04153]
  HTR1F (119143851): 5-hydroxytryptamine receptor 1 [K04153]
  HTR1D (119145448): 5-hydroxytryptamine receptor 1 [K04153]
  HTR1E (119150170): 5-hydroxytryptamine receptor 1 [K04153]
  HTR1B (119150421): 5-hydroxytryptamine receptor 1 [K04153]
  HTR2A (119143491): 5-hydroxytryptamine receptor 2 [K04157]
  HTR2B (119156623): 5-hydroxytryptamine receptor 2 [K04157]
  HTR2C (119157151): 5-hydroxytryptamine receptor 2 [K04157]
  HTR5A (119147707): 5-hydroxytryptamine receptor 5 [K04161]
  119152205: 5-hydroxytryptamine receptor 5 [K04161]
  HTR6 (119144363): 5-hydroxytryptamine receptor 6 [K04162]
  HTR7 (119154102): 5-hydroxytryptamine receptor 7 [K04163]
  119154155: 5-hydroxytryptamine receptor 7 [K04163]
  AGTR1 (119156809): angiotensin II receptor type 1 [K04166]
  AGTR2 (119157419): angiotensin II receptor type 2 [K04167]
  NMBR (119150347): neuromedin B receptor [K04168]
  GRPR (119143351): gastrin-releasing peptide receptor [K04169]
  119154018: apelin receptor [K04174]
  APLNR (119155079): apelin receptor [K04174]
  EDNRA (119152005): endothelin receptor type A [K04197]
  MC2R (119145226): melanocortin 2 receptor [K04200]
  MC4R (119144907): melanocortin 4 receptor [K04202]
  NPY1R (119143357): neuropeptide Y receptor type 1 [K04204]
  NPY2R (119153695): neuropeptide Y receptor type 2 [K04205]
  NPY5R (119153859): neuropeptide Y receptor type 5 [K04207]
  NTSR1 (119155114): neurotensin receptor 1 [K04211]
  OPRD1 (119145509): delta-type opioid receptor [K04213]
  OPRK1 (119144813): kappa-type opioid receptor [K04214]
  OPRM1 (119150398): mu-type opioid receptor [K04215]
  SSTR2 (119155965): somatostatin receptor 2 [K04218]
  SSTR3 (119149391): somatostatin receptor 3 [K04219]
  SSTR4 (119156188): somatostatin receptor 4 [K04220]
  SSTR5 (119147141): somatostatin receptor 5 [K04221]
  AVPR1A (119149015): arginine vasopressin receptor 1A [K04226]
  AVPR1B (119158587): arginine vasopressin receptor 1B [K04227]
  OXTR (119147708): oxytocin receptor [K04229]
  F2RL2 (119141141): coagulation factor II (thrombin) receptor-like 2 [K04235]
  F2RL3 (119147560): coagulation factor II (thrombin) receptor-like 3 [K04236]
  HCRTR2 (119150238): hypocretin (orexin) receptor 2 [K04239]
  119153867: urotensin-2 receptor-like [K04241]
  FSHR (119156315): follicle stimulating hormone receptor [K04247]
  LHCGR (119156160): lutropin-choriogonadotropic hormone receptor [K04248]
  PTGER2 (119151773): prostaglandin E receptor 2 [K04259]
  PTGER3 (119155765): prostaglandin E receptor 3 [K04260]
  PTGER4 (119141752): prostaglandin E receptor 4 [K04261]
  PTGFR (119155734): prostaglandin F receptor [K04262]
  TBXA2R (119146596): thromboxane A2 receptor [K04264]
  ADORA1 (119158611): adenosine receptor A1 [K04265]
  ADORA2A (119158613): adenosine receptor A2a [K04266]
  ADORA2B (119141084): adenosine receptor A2b [K04267]
  P2RY2 (119143067): P2Y purinoceptor 2 [K04269]
  119149277: P2Y purinoceptor 1 [K04270]
  P2RY1 (119156844): P2Y purinoceptor 1 [K04270]
  P2RY4 (119157204): P2Y purinoceptor 4 [K04271]
  LPAR6 (119142710): lysophosphatidic acid receptor 6 [K04273]
  119144072: lysophosphatidic acid receptor 6 [K04273]
  LPAR4 (119157347): lysophosphatidic acid receptor 4 [K04275]
  CNR1 (119149941): cannabinoid receptor 1 [K04277]
  PTAFR (119145058): platelet-activating factor receptor [K04279]
  119150825: gonadotropin-releasing hormone II receptor-like [K04280]
  119151448: gonadotropin-releasing hormone II receptor-like [K04280]
  TRHR (119145236): thyrotropin-releasing hormone receptor [K04282]
  119154786: thyrotropin-releasing hormone receptor [K04282]
  GHSR (119156748): growth hormone secretagogue receptor [K04284]
  MTNR1A (119151269): melatonin receptor type 1A [K04285]
  GPR50 (119157257): melatonin receptor type 1A [K04285]
  MTNR1B (119143244): melatonin receptor type 1B [K04286]
  S1PR1 (119155844): sphingosine 1-phosphate receptor 1 [K04288]
  LPAR1 (119141664): lysophosphatidic acid receptor 1 [K04289]
  LPAR2 (119156417): lysophosphatidic acid receptor 2 [K04291]
  S1PR4 (119146592): sphingosine 1-phosphate receptor 4 [K04293]
  RXFP1 (119153687): relaxin family peptide receptor 1 [K04306]
  119142111: melanin-concentrating hormone receptor 1 [K04320]
  CYSLTR1 (119157499): cysteinyl leukotriene receptor 1 [K04322]
  CYSLTR2 (119142711): cysteinyl leukotriene receptor 2 [K04323]
  CRHR2 (119147597): corticotropin releasing hormone receptor 2 [K04579]
  GIPR (119140512): gastric inhibitory polypeptide receptor [K04580]
  GLP2R (119157753): glucagon-like peptide 2 receptor [K04582]
  GHRHR (119145927): growth hormone releasing hormone receptor [K04584]
  PTH1R (119147869): parathyroid hormone receptor 1 [K04585]
  119158989: parathyroid hormone receptor 1 [K04585]
  SCTR (119152878): secretin receptor [K04588]
  119143724: metabotropic glutamate receptor 5 [K04604]
  GRM2 (119147578): metabotropic glutamate receptor 2 [K04605]
  GRM3 (119149298): metabotropic glutamate receptor 3 [K04606]
  GRM4 (119158555): metabotropic glutamate receptor 4 [K04607]
  119158994: metabotropic glutamate receptor 6 [K04608]
  GRM7 (119147882): metabotropic glutamate receptor 7 [K04609]
  GPR156 (119149292): gamma-aminobutyric acid type B receptor-like [K04617]
  CHRNA1 (119152830): nicotinic acetylcholine receptor alpha-1 [K04803]
  CHRNA2 (119150182): nicotinic acetylcholine receptor alpha-2 [K04804]
  CHRNA3 (119151637): nicotinic acetylcholine receptor alpha-3 [K04805]
  CHRNA4 (119155107): nicotinic acetylcholine receptor alpha-4 [K04806]
  CHRNA5 (119151836): nicotinic acetylcholine receptor alpha-5 [K04807]
  CHRNA6 (119141719): nicotinic acetylcholine receptor alpha-6 [K04808]
  CHRNA7 (119151679): nicotinic acetylcholine receptor alpha-7 [K04809]
  CHRNB2 (119140020): nicotinic acetylcholine receptor beta-2 [K04813]
  CHRNB3 (119141720): nicotinic acetylcholine receptor beta-3 [K04814]
  CHRNB4 (119151638): nicotinic acetylcholine receptor beta-4 [K04815]
  CHRND (119156883): nicotinic acetylcholine receptor delta [K04816]
  CHRNG (119156885): nicotinic acetylcholine receptor gamma [K04818]
  LEPR (119155268): leptin receptor [K05062]
  GHR (119141713): growth hormone receptor [K05080]
  PRLR (119141174): prolactin receptor [K05081]
  GABRA5 (119143112): gamma-aminobutyric acid receptor subunit alpha [K05175]
  GABRA4 (119146368): gamma-aminobutyric acid receptor subunit alpha [K05175]
  GABRA2 (119146376): gamma-aminobutyric acid receptor subunit alpha [K05175]
  GABRA1 (119152619): gamma-aminobutyric acid receptor subunit alpha [K05175]
  GABRA6 (119152790): gamma-aminobutyric acid receptor subunit alpha [K05175]
  GABRA3 (119157447): gamma-aminobutyric acid receptor subunit alpha [K05175]
  GABRB3 (119143111): gamma-aminobutyric acid receptor subunit beta [K05181]
  GABRB1 (119146331): gamma-aminobutyric acid receptor subunit beta [K05181]
  GABRB2 (119152800): gamma-aminobutyric acid receptor subunit beta [K05181]
  GABRD (119145278): gamma-aminobutyric acid receptor subunit delta [K05184]
  GABRG1 (119146372): gamma-aminobutyric acid receptor subunit gamma [K05186]
  GABRG2 (119152620): gamma-aminobutyric acid receptor subunit gamma [K05186]
  GABRQ (119157544): gamma-aminobutyric acid receptor subunit theta [K05192]
  GLRA1 (119153019): glycine receptor alpha-1 [K05193]
  GLRA2 (119143715): glycine receptor alpha-2 [K05194]
  GLRA3 (119149058): glycine receptor alpha-3 [K05195]
  GRIA2 (119143572): glutamate receptor 2 [K05198]
  GRIA3 (119157284): glutamate receptor 3 [K05199]
  GRIA4 (119143470): glutamate receptor 4 [K05200]
  GRIK1 (119143421): glutamate receptor, ionotropic kainate 1 [K05201]
  GRIK2 (119150419): glutamate receptor, ionotropic kainate 2 [K05202]
  GRIK3 (119145355): glutamate receptor, ionotropic kainate 3 [K05203]
  GRIK4 (119158265): glutamate receptor, ionotropic kainate 4 [K05204]
  GRID2 (119144282): glutamate receptor delta-2 subunit [K05207]
  GRIN2A (119147554): glutamate receptor ionotropic, NMDA 2A [K05209]
  GRIN2C (119158365): glutamate receptor ionotropic, NMDA 2C [K05211]
  GRIN2D (119148287): glutamate receptor ionotropic, NMDA 2D [K05212]
  GRIN3B (119145839): glutamate receptor ionotropic, NMDA 3B [K05214]
  P2RX3 (119154488): P2X purinoceptor 3 [K05217]
  P2RX4 (119142468): P2X purinoceptor 4 [K05218]
  P2RX5 (119140891): P2X purinoceptor 5 [K05219]
  119140774: transient receptor potential cation channel subfamily V member 1 [K05222]
  NMB (119151744): neuromedin B [K05223]
  APLN (119157559): apelin [K05225]
  CCK (119145759): cholecystokinin [K05226]
  POMC (119150056): proopiomelanocortin [K05228]
  NPY (119147048): neuropeptide Y [K05232]
  SST (119156827): somatostatin [K05237]
  TAC1 (119147809): tachykinin 1 [K05239]
  119148103: arginine vasopressin [K05242]
  GAL (119154987): galanin [K05244]
  FSHB (119155032): follitropin subunit beta [K05250]
  CRH (119145146): corticotropin-releasing hormone [K05256]
  GCG (119152977): glucagon [K05259]
  VIP (119150037): vasoactive intestinal peptide [K05264]
  PRLH (119146361): prolactin-releasing peptide [K05269]
  GH1 (119158776): growth hormone [K05438]
  PRL (119144617): prolactin [K05439]
  119149135: prolactin [K05439]
  NR3C1 (119151977): glucocorticoid receptor [K05771]
  THRB (119146125): thyroid hormone receptor beta [K08362]
  PDYN (119154950): proenkephalin B (prodynorphin) [K15840]
  EDN1 (119145543): endothelin-1 [K16366]
  PGRMC2 (119152583): membrane-associated progesterone receptor component [K17278]
  PGRMC1 (119157220): membrane-associated progesterone receptor component [K17278]
  APELA (119143293): apelin receptor early endogenous ligand [K25355]
  LYPD6 (119152095): Ly-6/uPAR domain-containing protein 6 [K25367]
